A KEGG organism pathway
Organism: Haliovirga abyssi (Prokaryotes > Bacteria > Fusobacteriota > Haliovirga)
Projected from a reference pathway through KEGG orthologs, so not all of it need apply to this organism.

[Reactions]
* CDP-choline + (FucNAc4N)1 (GalNAc)2 (Glc)1 (Rib-ol)1 (P)1 (PP-Und)1 => (Cho)1 (FucNAc4N)1 (GalNAc)2 (Glc)1 (Rib-ol)1 (P)2 (PP-Und)1. CDP-choline + G13199 <=> CMP + G13200 (R12821, EC 2.7.8.-). Catalysed by lipopolysaccharide cholinephosphotransferase: licD1 (HLVA_02570), licD (HLVA_02580).
* di-trans,poly-cis-Undecaprenyl diphosphate => di-trans,poly-cis-Undecaprenyl phosphate. di-trans,poly-cis-Undecaprenyl diphosphate + H2O <=> di-trans,poly-cis-Undecaprenyl phosphate + Orthophosphate (R05627, EC 3.6.1.27). Catalysed by undecaprenyl-diphosphatase: uppP1 (HLVA_04160).

This pathway is Teichoic acid biosynthesis - Haliovirga abyssi.
KEGG pathway haby00552
Class: Metabolism > Glycan biosynthesis and metabolism
